Galactose metabolism in Cryomorpha ignava

Class: Carbohydrate metabolism. Proteins placed by automatic annotation (unreviewed entries).

Member: UDP-glucose 4-epimerase (EC 5.1.3.2). Genes: galE (G3O08_01055, A0A7K3WM44)
  UDP-alpha-D-glucose = UDP-alpha-D-galactose [RHEA:22168]
